Organism: Endomicrobium proavitum. Proteins placed by automatic annotation (unreviewed entries).

Member: phenylacetate--CoA ligase (EC 6.2.1.30). Genes: paaK (Epro_0052, A0A0G3WFJ8), paaK (Epro_1117, A0A0G3WIN2)
  2-phenylacetate + ATP + CoA = phenylacetyl-CoA + AMP + diphosphate [RHEA:20956]

Pathway: phenylacetate degradation (aromatic compound metabolism) in Endomicrobium proavitum.
